Target: SLC5A10
Organism: Homo sapiens
Evidence: text mining, prediction, high-throughput screens or automatic expansion of pathway diagrams; not curated as such by hand
Identifier: A0PJK1
Protein name: Sodium/mannose cotransporter SLC5A10

Text-mined or predicted regulation:
Transcription factors without a cited paper, each regulates transcription of SLC5A10: CEBPA, CTCF, EGR1, FOS, HNF4A, STAT1, TFAP2C [PAZAR, DoRothEA confidence D]